Glycogen metabolism in Schistosoma bovis

Class: Glycan biosynthesis. Proteins placed by automatic annotation (unreviewed entries).

Other members. Genes: DC041_0012480 (A0A430Q476), DC041_0010068 (A0A430QS84), DC041_0009698 (A0A430QTI1)
